Organism: Streptomyces silvensis. Proteins placed by automatic annotation (unreviewed entries).

Sub-pathway: FMN from riboflavin (ATP route)
Step 1 of 1: riboflavin kinase (EC 2.7.1.26); FAD synthase (EC 2.7.7.2). Genes: AT728_39635 (A0A0W7XBT1)
  riboflavin + ATP = FMN + ADP + H(+) [RHEA:14357]
  FMN + ATP + H(+) = FAD + diphosphate [RHEA:17237]

Pathway: FMN biosynthesis (cofactor biosynthesis) in Streptomyces silvensis.
